(R)-pantothenate biosynthesis in Massilia psychrophila

Class: Cofactor biosynthesis. Proteins placed by automatic annotation (unreviewed entries).

Sub-pathway: (R)-pantoate from 3-methyl-2-oxobutanoate
Step 1 of 2: 3-methyl-2-oxobutanoate hydroxymethyltransferase (EC 2.1.2.11). Genes: panB (CR103_00755, A0A2G8T762)
  (6R)-5,10-methylene-5,6,7,8-tetrahydrofolate + 3-methyl-2-oxobutanoate + H2O = 2-dehydropantoate + (6S)-5,6,7,8-tetrahydrofolate [RHEA:11824]
Step 2 of 2: 2-dehydropantoate 2-reductase (EC 1.1.1.169). Genes: CR103_05880 (A0A2G8T3W8)
  (R)-pantoate + NADP(+) = 2-dehydropantoate + NADPH + H(+) [RHEA:16233]

Sub-pathway: (R)-pantothenate from (R)-pantoate and beta-alanine
Step 1 of 1: pantoate--beta-alanine ligase (AMP-forming) (EC 6.3.2.1). Genes: panC (CR103_13475, A0A2G8SZY4)
  (R)-pantoate + beta-alanine + ATP = (R)-pantothenate + AMP + diphosphate + H(+) [RHEA:10912]
